MapMan bin: Cell wall organisation > cellulose > cellulose modification > class-C endo-1,4-beta-glucanase
Species: Chenopodium quinoa
Database: MapMan bin assignment (MapMan store resource 546)
Identifier: 21.1.3.2
Parent bin: Cell wall organisation > cellulose > cellulose modification

Genes assigned to this bin (4):
aur62015220-ra, aur62019831-ra, aur62010833-ra, aur62017686-ra
